Organism: Massilia arenae. Proteins placed by automatic annotation (unreviewed entries).

Sub-pathway: L-glutamate and succinate from L-arginine
Step 2 of 5: N-succinylarginine dihydrolase (EC 3.5.3.23). Genes: astB (FVD38_15955, A0A5C7G3Y6)
  N(2)-succinyl-L-arginine + 2 H2O + 2 H(+) = N(2)-succinyl-L-ornithine + 2 NH4(+) + CO2 [RHEA:19533]
Step 4 of 5: succinylglutamate-semialdehyde dehydrogenase (EC 1.2.1.71). Genes: astD (FVD38_15960, A0A5C7G0I0)
  N-succinyl-L-glutamate 5-semialdehyde + NAD(+) + H2O = N-succinyl-L-glutamate + NADH + 2 H(+) [RHEA:10812]
Step 5 of 5: succinylglutamate desuccinylase (EC 3.5.1.96). Genes: astE (FVD38_15945, A0A5C7G2N1)
  N-succinyl-L-glutamate + H2O = L-glutamate + succinate [RHEA:15169]

Pathway: L-arginine degradation via AST pathway (amino-acid degradation) in Massilia arenae.
